Fatty acid biosynthesis - Rhizobium lentis
KEGG pathway rln00061
Organism: Rhizobium lentis (Prokaryotes > Bacteria > Alphaproteobacteria > Rhizobium)
Projected from a reference pathway through KEGG orthologs, so not all of it need apply to this organism.
Class: Metabolism > Lipid metabolism

Fatty acid biosynthesis, elongation (module M00083, complete in this genome)
(1) Acetyl-[acyl-carrier protein] + Malonyl-[acyl-carrier protein] => Acetoacetyl-[acp]. Acetyl-[acyl-carrier protein] + Malonyl-[acyl-carrier protein] <=> Acetoacetyl-[acp] + CO2 + Acyl-carrier protein (R04355, EC 2.3.1.179, 2.3.1.41). Catalysed by 3-oxoacyl-[acyl-carrier-protein] synthase I: fabB (J0663_09215), J0663_28835; 3-oxoacyl-[acyl-carrier-protein] synthase II: fabF (J0663_16160), fabF (J0663_20010), J0663_21970, J0663_21975.
(2) Acetoacetyl-[acp] <=> (3R)-3-Hydroxybutanoyl-[acyl-carrier protein]. (3R)-3-Hydroxybutanoyl-[acyl-carrier protein] + NADP+ <=> Acetoacetyl-[acp] + NADPH + H+ (R04533, EC 1.1.1.100). Catalysed by 3-oxoacyl-[acyl-carrier protein] reductase: J0663_02845, J0663_04495, J0663_07275, J0663_13920, J0663_15350, fabG (J0663_16150), J0663_22330, J0663_24755, J0663_25835, J0663_27880, J0663_29965.
(3) (3R)-3-Hydroxybutanoyl-[acyl-carrier protein] <=> But-2-enoyl-[acyl-carrier protein]. (3R)-3-Hydroxybutanoyl-[acyl-carrier protein] <=> But-2-enoyl-[acyl-carrier protein] + H2O (R04428, EC 4.2.1.59). Catalysed by 3-hydroxyacyl-[acyl-carrier protein] dehydratase / trans-2-decenoyl-[acyl-carrier protein] isomerase: fabA (J0663_09210); 3-hydroxyacyl-[acyl-carrier-protein] dehydratase: fabZ (J0663_19010), J0663_21980.
(4) But-2-enoyl-[acyl-carrier protein] <=> Butyryl-[acp]. Butyryl-[acp] + NAD+ <=> But-2-enoyl-[acyl-carrier protein] + NADH + H+ (R04429, EC 1.3.1.9). Catalysed by enoyl-[acyl-carrier protein] reductase I: fabI (J0663_09220), fabI (J0663_13390), fabI (J0663_17850). Alternatively: Butyryl-[acp] + NADP+ <=> But-2-enoyl-[acyl-carrier protein] + NADPH + H+ (R04430, EC 1.3.1.10). Catalysed by enoyl-[acyl-carrier protein] reductase I: fabI.
(5) Butyryl-[acp] + Malonyl-[acyl-carrier protein] => 3-Oxohexanoyl-[acp]. Butyryl-[acp] + Malonyl-[acyl-carrier protein] <=> 3-Oxohexanoyl-[acp] + CO2 + Acyl-carrier protein (R04952, EC 2.3.1.179, 2.3.1.41). Catalysed by 3-oxoacyl-[acyl-carrier-protein] synthase I: fabB, J0663_28835; 3-oxoacyl-[acyl-carrier-protein] synthase II: fabF, J0663_21970, J0663_21975.
(6) 3-Oxohexanoyl-[acp] <=> (3R)-3-Hydroxyhexanoyl-[acyl-carrier protein]. (3R)-3-Hydroxyhexanoyl-[acyl-carrier protein] + NADP+ <=> 3-Oxohexanoyl-[acp] + NADPH + H+ (R04953, EC 1.1.1.100). Catalysed by 3-oxoacyl-[acyl-carrier protein] reductase: J0663_02845, J0663_04495, J0663_07275, J0663_13920, J0663_15350, fabG, J0663_22330, J0663_24755, J0663_25835, J0663_27880, J0663_29965.
(7) (3R)-3-Hydroxyhexanoyl-[acyl-carrier protein] <=> trans-Hex-2-enoyl-[acp]. (3R)-3-Hydroxyhexanoyl-[acyl-carrier protein] <=> trans-Hex-2-enoyl-[acp] + H2O (R04954, EC 4.2.1.59). Catalysed by 3-hydroxyacyl-[acyl-carrier protein] dehydratase / trans-2-decenoyl-[acyl-carrier protein] isomerase: fabA; 3-hydroxyacyl-[acyl-carrier-protein] dehydratase: fabZ, J0663_21980.
(8) trans-Hex-2-enoyl-[acp] <=> Hexanoyl-[acp]. Hexanoyl-[acp] + NAD+ <=> trans-Hex-2-enoyl-[acp] + NADH + H+ (R04955, EC 1.3.1.9). Catalysed by enoyl-[acyl-carrier protein] reductase I: fabI. Alternatively: Hexanoyl-[acp] + NADP+ <=> trans-Hex-2-enoyl-[acp] + NADPH + H+ (R04956, EC 1.3.1.10). Catalysed by enoyl-[acyl-carrier protein] reductase I: fabI.
(9) Hexanoyl-[acp] + Malonyl-[acyl-carrier protein] => 3-Oxooctanoyl-[acp]. Hexanoyl-[acp] + Malonyl-[acyl-carrier protein] <=> 3-Oxooctanoyl-[acp] + CO2 + Acyl-carrier protein (R04957, EC 2.3.1.179, 2.3.1.41). Catalysed by 3-oxoacyl-[acyl-carrier-protein] synthase I: fabB, J0663_28835; 3-oxoacyl-[acyl-carrier-protein] synthase II: fabF, J0663_21970, J0663_21975.
(10) 3-Oxooctanoyl-[acp] <=> (3R)-3-Hydroxyoctanoyl-[acyl-carrier protein]. (3R)-3-Hydroxyoctanoyl-[acyl-carrier protein] + NADP+ <=> 3-Oxooctanoyl-[acp] + NADPH + H+ (R04536, EC 1.1.1.100). Catalysed by 3-oxoacyl-[acyl-carrier protein] reductase: J0663_02845, J0663_04495, J0663_07275, J0663_13920, J0663_15350, fabG, J0663_22330, J0663_24755, J0663_25835, J0663_27880, J0663_29965.
(11) (3R)-3-Hydroxyoctanoyl-[acyl-carrier protein] <=> trans-Oct-2-enoyl-[acp]. (3R)-3-Hydroxyoctanoyl-[acyl-carrier protein] <=> trans-Oct-2-enoyl-[acp] + H2O (R04537, EC 4.2.1.59). Catalysed by 3-hydroxyacyl-[acyl-carrier protein] dehydratase / trans-2-decenoyl-[acyl-carrier protein] isomerase: fabA; 3-hydroxyacyl-[acyl-carrier-protein] dehydratase: fabZ, J0663_21980.
(12) trans-Oct-2-enoyl-[acp] <=> Octanoyl-[acp]. Octanoyl-[acp] + NAD+ <=> trans-Oct-2-enoyl-[acp] + NADH + H+ (R04958, EC 1.3.1.9). Catalysed by enoyl-[acyl-carrier protein] reductase I: fabI. Alternatively: Octanoyl-[acp] + NADP+ <=> trans-Oct-2-enoyl-[acp] + NADPH + H+ (R04959, EC 1.3.1.10). Catalysed by enoyl-[acyl-carrier protein] reductase I: fabI.
(13) Octanoyl-[acp] + Malonyl-[acyl-carrier protein] => 3-Oxodecanoyl-[acp]. Octanoyl-[acp] + Malonyl-[acyl-carrier protein] <=> 3-Oxodecanoyl-[acp] + CO2 + Acyl-carrier protein (R04960, EC 2.3.1.179, 2.3.1.41). Catalysed by 3-oxoacyl-[acyl-carrier-protein] synthase I: fabB, J0663_28835; 3-oxoacyl-[acyl-carrier-protein] synthase II: fabF, J0663_21970, J0663_21975.
(14) 3-Oxodecanoyl-[acp] <=> (3R)-3-Hydroxydecanoyl-[acyl-carrier protein]. (3R)-3-Hydroxydecanoyl-[acyl-carrier protein] + NADP+ <=> 3-Oxodecanoyl-[acp] + NADPH (R04534, EC 1.1.1.100). Catalysed by 3-oxoacyl-[acyl-carrier protein] reductase: J0663_02845, J0663_04495, J0663_07275, J0663_13920, J0663_15350, fabG, J0663_22330, J0663_24755, J0663_25835, J0663_27880, J0663_29965.
(15) (3R)-3-Hydroxydecanoyl-[acyl-carrier protein] <=> trans-Dec-2-enoyl-[acp]. (3R)-3-Hydroxydecanoyl-[acyl-carrier protein] <=> trans-Dec-2-enoyl-[acp] + H2O (R04535, EC 4.2.1.59). Catalysed by 3-hydroxyacyl-[acyl-carrier protein] dehydratase / trans-2-decenoyl-[acyl-carrier protein] isomerase: fabA; 3-hydroxyacyl-[acyl-carrier-protein] dehydratase: fabZ, J0663_21980.
(16) trans-Dec-2-enoyl-[acp] <=> Decanoyl-[acp]. Decanoyl-[acp] + NAD+ <=> trans-Dec-2-enoyl-[acp] + NADH + H+ (R04961, EC 1.3.1.9). Catalysed by enoyl-[acyl-carrier protein] reductase I: fabI. Alternatively: Decanoyl-[acp] + NADP+ <=> trans-Dec-2-enoyl-[acp] + NADPH + H+ (R04962, EC 1.3.1.10). Catalysed by enoyl-[acyl-carrier protein] reductase I: fabI.
(17) Decanoyl-[acp] + Malonyl-[acyl-carrier protein] => 3-Oxododecanoyl-[acp]. Decanoyl-[acp] + Malonyl-[acyl-carrier protein] <=> 3-Oxododecanoyl-[acp] + CO2 + Acyl-carrier protein (R04963, EC 2.3.1.179, 2.3.1.41). Catalysed by 3-oxoacyl-[acyl-carrier-protein] synthase I: fabB, J0663_28835; 3-oxoacyl-[acyl-carrier-protein] synthase II: fabF, J0663_21970, J0663_21975.
(18) 3-Oxododecanoyl-[acp] <=> (3R)-3-Hydroxydodecanoyl-[acyl-carrier protein]. (3R)-3-Hydroxydodecanoyl-[acyl-carrier protein] + NADP+ <=> 3-Oxododecanoyl-[acp] + NADPH + H+ (R04964, EC 1.1.1.100). Catalysed by 3-oxoacyl-[acyl-carrier protein] reductase: J0663_02845, J0663_04495, J0663_07275, J0663_13920, J0663_15350, fabG, J0663_22330, J0663_24755, J0663_25835, J0663_27880, J0663_29965.
(19) (3R)-3-Hydroxydodecanoyl-[acyl-carrier protein] <=> trans-Dodec-2-enoyl-[acp]. (3R)-3-Hydroxydodecanoyl-[acyl-carrier protein] <=> trans-Dodec-2-enoyl-[acp] + H2O (R04965, EC 4.2.1.59). Catalysed by 3-hydroxyacyl-[acyl-carrier protein] dehydratase / trans-2-decenoyl-[acyl-carrier protein] isomerase: fabA; 3-hydroxyacyl-[acyl-carrier-protein] dehydratase: fabZ, J0663_21980.
(20) trans-Dodec-2-enoyl-[acp] <=> Dodecanoyl-[acyl-carrier protein]. Dodecanoyl-[acyl-carrier protein] + NAD+ <=> trans-Dodec-2-enoyl-[acp] + NADH + H+ (R04724, EC 1.3.1.9). Catalysed by enoyl-[acyl-carrier protein] reductase I: fabI. Alternatively: Dodecanoyl-[acyl-carrier protein] + NADP+ <=> trans-Dodec-2-enoyl-[acp] + NADPH + H+ (R04725, EC 1.3.1.10). Catalysed by enoyl-[acyl-carrier protein] reductase I: fabI.
(21) Dodecanoyl-[acyl-carrier protein] + Malonyl-[acyl-carrier protein] => 3-Oxotetradecanoyl-[acp]. Dodecanoyl-[acyl-carrier protein] + Malonyl-[acyl-carrier protein] <=> 3-Oxotetradecanoyl-[acp] + CO2 + Acyl-carrier protein (R04726, EC 2.3.1.179, 2.3.1.41). Catalysed by 3-oxoacyl-[acyl-carrier-protein] synthase I: fabB, J0663_28835; 3-oxoacyl-[acyl-carrier-protein] synthase II: fabF, J0663_21970, J0663_21975.
(22) 3-Oxotetradecanoyl-[acp] <=> (3R)-3-Hydroxytetradecanoyl-[acyl-carrier protein]. (3R)-3-Hydroxytetradecanoyl-[acyl-carrier protein] + NADP+ <=> 3-Oxotetradecanoyl-[acp] + NADPH + H+ (R04566, EC 1.1.1.100). Catalysed by 3-oxoacyl-[acyl-carrier protein] reductase: J0663_02845, J0663_04495, J0663_07275, J0663_13920, J0663_15350, fabG, J0663_22330, J0663_24755, J0663_25835, J0663_27880, J0663_29965.
(23) (3R)-3-Hydroxytetradecanoyl-[acyl-carrier protein] <=> trans-Tetradec-2-enoyl-[acp]. (3R)-3-Hydroxytetradecanoyl-[acyl-carrier protein] <=> trans-Tetradec-2-enoyl-[acp] + H2O (R04568, EC 4.2.1.59). Catalysed by 3-hydroxyacyl-[acyl-carrier protein] dehydratase / trans-2-decenoyl-[acyl-carrier protein] isomerase: fabA; 3-hydroxyacyl-[acyl-carrier-protein] dehydratase: fabZ, J0663_21980.
(24) trans-Tetradec-2-enoyl-[acp] <=> Tetradecanoyl-[acp]. Tetradecanoyl-[acp] + NAD+ <=> trans-Tetradec-2-enoyl-[acp] + NADH + H+ (R04966, EC 1.3.1.9). Catalysed by enoyl-[acyl-carrier protein] reductase I: fabI. Alternatively: Tetradecanoyl-[acp] + NADP+ <=> trans-Tetradec-2-enoyl-[acp] + NADPH + H+ (R04967, EC 1.3.1.10). Catalysed by enoyl-[acyl-carrier protein] reductase I: fabI.
(25) Tetradecanoyl-[acp] + Malonyl-[acyl-carrier protein] => 3-Oxohexadecanoyl-[acp]. Tetradecanoyl-[acp] + Malonyl-[acyl-carrier protein] <=> 3-Oxohexadecanoyl-[acp] + CO2 + Acyl-carrier protein (R04968, EC 2.3.1.179, 2.3.1.41). Catalysed by 3-oxoacyl-[acyl-carrier-protein] synthase I: fabB, J0663_28835; 3-oxoacyl-[acyl-carrier-protein] synthase II: fabF, J0663_21970, J0663_21975.
(26) 3-Oxohexadecanoyl-[acp] <=> (3R)-3-Hydroxypalmitoyl-[acyl-carrier protein]. (3R)-3-Hydroxypalmitoyl-[acyl-carrier protein] + NADP+ <=> 3-Oxohexadecanoyl-[acp] + NADPH + H+ (R04543, EC 1.1.1.100). Catalysed by 3-oxoacyl-[acyl-carrier protein] reductase: J0663_02845, J0663_04495, J0663_07275, J0663_13920, J0663_15350, fabG, J0663_22330, J0663_24755, J0663_25835, J0663_27880, J0663_29965.
(27) (3R)-3-Hydroxypalmitoyl-[acyl-carrier protein] <=> trans-Hexadec-2-enoyl-[acp]. (3R)-3-Hydroxypalmitoyl-[acyl-carrier protein] <=> trans-Hexadec-2-enoyl-[acp] + H2O (R04544, EC 4.2.1.59). Catalysed by 3-hydroxyacyl-[acyl-carrier protein] dehydratase / trans-2-decenoyl-[acyl-carrier protein] isomerase: fabA; 3-hydroxyacyl-[acyl-carrier-protein] dehydratase: fabZ, J0663_21980.
(28) trans-Hexadec-2-enoyl-[acp] <=> Hexadecanoyl-[acp]. Hexadecanoyl-[acp] + NAD+ <=> trans-Hexadec-2-enoyl-[acp] + NADH + H+ (R04969, EC 1.3.1.9). Catalysed by enoyl-[acyl-carrier protein] reductase I: fabI. Alternatively: Hexadecanoyl-[acp] + NADP+ <=> trans-Hexadec-2-enoyl-[acp] + NADPH + H+ (R04970, EC 1.3.1.10). Catalysed by enoyl-[acyl-carrier protein] reductase I: fabI.

Fatty acid biosynthesis, initiation (module M00082, partly present)
(1) Acetyl-CoA <=> Malonyl-CoA. ATP + Acetyl-CoA + HCO3- <=> ADP + Orthophosphate + Malonyl-CoA (R00742, EC 6.4.1.2). Catalysed by acetyl-CoA carboxylase, biotin carboxylase subunit: accC (J0663_18360), J0663_29490; acetyl-CoA carboxylase carboxyl transferase subunit beta: J0663_08775; acetyl-CoA carboxylase biotin carboxyl carrier protein: J0663_18365, J0663_29495.
(2) Malonyl-CoA => Malonyl-[acyl-carrier protein]. Malonyl-CoA + Acyl-carrier protein <=> CoA + Malonyl-[acyl-carrier protein] (R01626, EC 2.3.1.39). Catalysed by [acyl-carrier-protein] S-malonyltransferase: fabD (J0663_16145).
(3) From the substrate of step 1: Acetyl-CoA => Acetyl-[acyl-carrier protein]. Reaction R01624. No gene is listed for this step.
(4) Acetyl-[acyl-carrier protein] + Malonyl-[acyl-carrier protein] => Acetoacetyl-[acp]. Reaction R04355 (fabB, J0663_28835, fabF, J0663_21970, J0663_21975), as in step 1 of module M00083.
- Alternative to steps 3-4: Acetyl-CoA + Malonyl-[acyl-carrier protein] => Acetoacetyl-[acp]. Acetyl-CoA + Malonyl-[acyl-carrier protein] <=> Acetoacetyl-[acp] + CoA + CO2 (R10707, EC 2.3.1.180). Catalysed by 3-oxoacyl-[acyl-carrier-protein] synthase III: J0663_16600.

Further reactions
- Hexadecanoic acid => Palmitoyl-CoA. ATP + Hexadecanoic acid + CoA <=> AMP + Palmitoyl-CoA + Diphosphate (R01280, EC 6.2.1.3). Catalysed by long-chain-fatty-acid---CoA ligase: J0663_11135.
- Acyl-[acyl-carrier protein] + Malonyl-[acyl-carrier protein] => 3-Oxoacyl-[acyl-carrier protein]. Acyl-[acyl-carrier protein] + Malonyl-[acyl-carrier protein] <=> 3-Oxoacyl-[acyl-carrier protein] + CO2 + Acyl-carrier protein (R02768, EC 2.3.1.179, 2.3.1.41). Catalysed by 3-oxoacyl-[acyl-carrier-protein] synthase I: fabB, J0663_28835; 3-oxoacyl-[acyl-carrier-protein] synthase II: fabF, J0663_21970, J0663_21975.
- 3-Oxoacyl-[acyl-carrier protein] <=> (3R)-3-Hydroxyacyl-[acyl-carrier protein]. (3R)-3-Hydroxyacyl-[acyl-carrier protein] + NADP+ <=> 3-Oxoacyl-[acyl-carrier protein] + NADPH + H+ (R02767, EC 1.1.1.100). Catalysed by 3-oxoacyl-[acyl-carrier protein] reductase: J0663_02845, J0663_04495, J0663_07275, J0663_13920, J0663_15350, fabG, J0663_22330, J0663_24755, J0663_25835, J0663_27880, J0663_29965.
- (3R)-3-Hydroxyacyl-[acyl-carrier protein] <=> trans-2,3-Dehydroacyl-[acyl-carrier protein]. (3R)-3-Hydroxyacyl-[acyl-carrier protein] <=> trans-2,3-Dehydroacyl-[acyl-carrier protein] + H2O (R10208, EC 4.2.1.59). Catalysed by 3-hydroxyacyl-[acyl-carrier protein] dehydratase / trans-2-decenoyl-[acyl-carrier protein] isomerase: fabA; 3-hydroxyacyl-[acyl-carrier-protein] dehydratase: fabZ, J0663_21980.
- trans-2,3-Dehydroacyl-[acyl-carrier protein] <=> Acyl-[acyl-carrier protein]. Acyl-[acyl-carrier protein] + NAD+ <=> trans-2,3-Dehydroacyl-[acyl-carrier protein] + NADH + H+ (R01403, EC 1.3.1.9). Catalysed by enoyl-[acyl-carrier protein] reductase I: fabI.
- trans-2,3-Dehydroacyl-[acyl-carrier protein] <=> Acyl-[acyl-carrier protein]. Acyl-[acyl-carrier protein] + NADP+ <=> trans-2,3-Dehydroacyl-[acyl-carrier protein] + NADPH + H+ (R01404, EC 1.3.1.10). Catalysed by enoyl-[acyl-carrier protein] reductase I: fabI.
- Hexadecanoyl-[acp] + Malonyl-[acyl-carrier protein] => 3-Oxostearoyl-[acp]. Hexadecanoyl-[acp] + Malonyl-[acyl-carrier protein] <=> 3-Oxostearoyl-[acp] + Acyl-carrier protein + CO2 (R07762, EC 2.3.1.179, 2.3.1.41). Catalysed by 3-oxoacyl-[acyl-carrier-protein] synthase I: fabB, J0663_28835; 3-oxoacyl-[acyl-carrier-protein] synthase II: fabF, J0663_21970, J0663_21975.
- 3-Oxostearoyl-[acp] <=> (3R)-3-Hydroxyoctadecanoyl-[acyl-carrier protein]. 3-Oxostearoyl-[acp] + NADPH + H+ <=> (3R)-3-Hydroxyoctadecanoyl-[acyl-carrier protein] + NADP+ (R07763, EC 1.1.1.100). Catalysed by 3-oxoacyl-[acyl-carrier protein] reductase: J0663_02845, J0663_04495, J0663_07275, J0663_13920, J0663_15350, fabG, J0663_22330, J0663_24755, J0663_25835, J0663_27880, J0663_29965.
- (3R)-3-Hydroxyoctadecanoyl-[acyl-carrier protein] <=> (2E)-Octadecenoyl-[acp]. (3R)-3-Hydroxyoctadecanoyl-[acyl-carrier protein] <=> (2E)-Octadecenoyl-[acp] + H2O (R07764, EC 2.3.1.-, 4.2.1.-). Catalysed by 3-hydroxyacyl-[acyl-carrier-protein] dehydratase: fabZ, J0663_21980.
- (2E)-Octadecenoyl-[acp] <=> Octadecanoyl-[acyl-carrier protein]. (2E)-Octadecenoyl-[acp] + NADH + H+ <=> Octadecanoyl-[acyl-carrier protein] + NAD+ (R07765, EC 1.3.1.9). Catalysed by enoyl-[acyl-carrier protein] reductase I: fabI.
- trans-Dec-2-enoyl-[acp] <=> cis-Dec-3-enoyl-[acp] (R07639, EC 5.3.3.14). Catalysed by 3-hydroxyacyl-[acyl-carrier protein] dehydratase / trans-2-decenoyl-[acyl-carrier protein] isomerase: fabA.
- Long-chain fatty acid => Long-chain acyl-CoA. ATP + Long-chain fatty acid + CoA <=> AMP + Diphosphate + Long-chain acyl-CoA (R00390, EC 6.2.1.3). Catalysed by long-chain-fatty-acid---CoA ligase: J0663_11135.

Other genes on the map
- J0663_16155: acyl carrier protein [K02078]

Compounds on the reference map, across all species
Acetyl-CoA; Malonyl-CoA; Palmitoyl-CoA; Acyl-[acyl-carrier protein]; Acyl-carrier protein; Hexadecanoic acid; Malonate; Long-chain fatty acid; 3-Oxoacyl-[acyl-carrier protein]; trans-2,3-Dehydroacyl-[acyl-carrier protein]; (9Z)-Octadecenoic acid; Oleoyl-[acyl-carrier protein]; Malonyl-[acyl-carrier protein]; (3R)-3-Hydroxyacyl-[acyl-carrier protein]; Octadecanoic acid; Decanoic acid; Dodecanoic acid; Long-chain acyl-CoA; Acetyl-[acyl-carrier protein]; Octadecanoyl-[acyl-carrier protein]; cis-Dec-3-enoyl-[acp]; But-2-enoyl-[acyl-carrier protein]; (3R)-3-Hydroxybutanoyl-[acyl-carrier protein]; (3R)-3-Hydroxydecanoyl-[acyl-carrier protein]; (3R)-3-Hydroxyoctanoyl-[acyl-carrier protein]; (3R)-3-Hydroxypalmitoyl-[acyl-carrier protein]; (3R)-3-Hydroxytetradecanoyl-[acyl-carrier protein]; Dodecanoyl-[acyl-carrier protein]; Acetoacetyl-[acp]; Butyryl-[acp]; 3-Oxohexanoyl-[acp]; (3R)-3-Hydroxyhexanoyl-[acyl-carrier protein]; trans-Hex-2-enoyl-[acp]; Hexanoyl-[acp]; 3-Oxooctanoyl-[acp]; trans-Oct-2-enoyl-[acp]; Octanoyl-[acp]; 3-Oxodecanoyl-[acp]; trans-Dec-2-enoyl-[acp]; Decanoyl-[acp]; 3-Oxododecanoyl-[acp]; (3R)-3-Hydroxydodecanoyl-[acyl-carrier protein]; trans-Dodec-2-enoyl-[acp]; 3-Oxotetradecanoyl-[acp]; trans-Tetradec-2-enoyl-[acp]; Tetradecanoyl-[acp]; 3-Oxohexadecanoyl-[acp]; trans-Hexadec-2-enoyl-[acp]; Hexadecanoyl-[acp]; Octanoic acid; Tetradecanoic acid; (9Z)-Hexadecenoic acid; 3-Oxostearoyl-[acp]; (3R)-3-Hydroxyoctadecanoyl-[acyl-carrier protein]; (2E)-Octadecenoyl-[acp]; Hexadecenoyl-[acyl-carrier protein]; Long-chain acyl-[acyl-carrier protein]; n-7 Unsaturated acyl-[acyl-carrier protein]

Modules complete in this genome
- beta-Oxidation, acyl-CoA synthesis (M00086)
- Fatty acid biosynthesis, elongation (M00083)

Related pathways
- Citrate cycle (TCA cycle); Fatty acid degradation; Mycolic acid biosynthesis; beta-Alanine metabolism; Glycerolipid metabolism; Glycerophospholipid metabolism; Pyruvate metabolism; Lipoic acid metabolism
